Organism: Pacificispira spongiicola. Proteins placed by automatic annotation (unreviewed entries).

Sub-pathway: UDP from UMP (UMPK route)
Step 1 of 1: UMP kinase (EC 2.7.4.22). Genes: pyrH (HH303_06080, A0A7Y0DYP8)
  UMP + ATP = UDP + ADP [RHEA:24400]

Sub-pathway: CTP from UDP
Step 2 of 2: CTP synthase (glutamine hydrolyzing) (EC 6.3.4.2). Genes: pyrG (HH303_05940, A0A7Y0DYP6)
  UTP + L-glutamine + ATP + H2O = CTP + L-glutamate + ADP + phosphate + 2 H(+) [RHEA:26426]
  UTP + NH4(+) + ATP = CTP + ADP + phosphate + 2 H(+) [RHEA:16597]
  L-glutamine + H2O = L-glutamate + NH4(+) [RHEA:15889]

Pathway: CTP biosynthesis via de novo pathway (pyrimidine metabolism) in Pacificispira spongiicola.
